Organism: Chroococcidiopsis thermalis PCC 7203. Proteins placed by automatic annotation (unreviewed entries).

Sub-pathway: ADP-L-glycero-beta-D-manno-heptose from D-glycero-beta-D-manno-heptose 7-phosphate
Step 1 of 4: D-glycero-beta-D-manno-heptose-7-phosphate kinase (EC 2.7.1.167); D-glycero-beta-D-manno-heptose 1-phosphate adenylyltransferase (EC 2.7.7.70). Genes: hldE (Chro_2197, K9TZT9)
  D-glycero-beta-D-manno-heptose 7-phosphate + ATP = D-glycero-beta-D-manno-heptose 1,7-bisphosphate + ADP + H(+) [RHEA:27473]
  D-glycero-beta-D-manno-heptose 1-phosphate + ATP + H(+) = ADP-D-glycero-beta-D-manno-heptose + diphosphate [RHEA:27465]

Pathway: ADP-L-glycero-beta-D-manno-heptose biosynthesis (nucleotide-sugar biosynthesis) in Chroococcidiopsis thermalis PCC 7203.
